Organism: Oropetium thomaeum
Source: MapMan bin assignment (PLAZA 5.0)

Genes assigned to this bin (1):
- Ot_Chr2_g06449

MapMan bin: Coenzyme metabolism > NAD/NADP biosynthesis > de-novo pathway > quinolinate phosphoribosyl transferase
Identifier: 7.9.1.3
Parent bin: Coenzyme metabolism > NAD/NADP biosynthesis > de-novo pathway
